Organism: Chlamydomonas reinhardtii
Source: MapMan bin assignment (PLAZA 5.0)

Component c1 (1):
- CHLRE_15g638500v5 (uncharacterized protein)

Peptidase component MPP heterodimer (2):
CHLRE_12g523850v5, CHLRE_17g722800v5

Rieske iron-sulphur component UCR1 (1):
- CHLRE_01g051900v5 (uncharacterized protein)

Component QCR7 (1):
CHLRE_06g262700v5

Component QCR8 (1):
- CHLRE_03g156950v5 (uncharacterized protein)

Component QCR9 (1):
CHLRE_11g468950v5

MapMan bin: Cellular respiration > oxidative phosphorylation > cytochrome c reductase complex
Identifier: 2.4.3
Parent bin: Cellular respiration > oxidative phosphorylation
Child terms with annotated genes: Cellular respiration > oxidative phosphorylation > cytochrome c reductase complex > component cytochrome c1 (1); Cellular respiration > oxidative phosphorylation > cytochrome c reductase complex > peptidase component MPP heterodimer (2); Cellular respiration > oxidative phosphorylation > cytochrome c reductase complex > Rieske iron-sulphur component UCR1 (1); Cellular respiration > oxidative phosphorylation > cytochrome c reductase complex > component QCR7 (1); Cellular respiration > oxidative phosphorylation > cytochrome c reductase complex > component QCR8 (1); Cellular respiration > oxidative phosphorylation > cytochrome c reductase complex > component QCR9 (1)
